mycobacterial sulfolipid biosynthesis in Roseitalea porphyridii
Subsystem of Roseitalea-porphyridii (paromita98/RECONSTRUCTION-OF-GENOME-SCALE-METABOLIC-MODEL), a genome-scale metabolic model of Roseitalea porphyridii. It holds 6 reactions and 2 genes.

1. Dodecanoyl-[acyl-carrier-protein] hydrolase, EC 3.1.2.21
   H2O + Dodecanoyl-ACP -> H+ + ACP + ddca  (cytosol)
   Genes: NZ_CP036532_1_2256514_2254118 or NZ_CP036532_1_2466249_2468465
   KEGG R04014; MetaNetX MNXR108591

2. fatty-acyl-ACP hydrolase, EC 3.1.2.14
   H2O + Decanoyl-ACP -> H+ + ACP + Decanoate  (cytosol)
   KEGG R08158; MetaNetX MNXR111735

3. fatty-acyl-ACP hydrolase, EC 3.1.2.14
   H2O + Myristoyl-ACP -> H+ + ACP + Myristic acid  (cytosol)
   KEGG R08159; MetaNetX MNXR111736

4. fatty-acyl-ACP hydrolase, EC 3.1.2.14
   H2O + Octanoyl-ACP -> H+ + ACP + octanoate  (cytosol)
   KEGG R08157; MetaNetX MNXR111734

5. fatty-acyl-ACP hydrolase, EC 3.1.2.14
   H2O + Octadecanoyl-ACP -> H+ + ACP + ocdca  (cytosol)

6. RXN-9548, EC 3.1.2.14
   H2O + Stearoyl-[acyl-carrier protein] -> H+ + ACP + ocdca  (cytosol)

Genes: NZ_CP036532_1_2256514_2254118, NZ_CP036532_1_2466249_2468465